# Bacterial invasion of epithelial cells - Halichoeres trimaculatus (threespot wrasse)
KEGG pathway htc05100
Organism: Halichoeres trimaculatus (threespot wrasse) (Eukaryotes > Animals > Fishes > other Teleostei)
Genes are placed on KEGG's reference pathway by orthology. The organism may not use every step.
Only part of this genome's gene assignments is listed here.
Class: Human Diseases > Infectious disease: bacterial

Many pathogenic bacteria can invade phagocytic and non-phagocytic cells and colonize them intracellularly, then become disseminated to other cells. Invasive bacteria induce their own uptake by non-phagocytic host cells (e.g. epithelial cells) using two mechanisms referred to as zipper model and trigger model. Listeria, Staphylococcus, Streptococcus, and Yersinia are examples of bacteria that enter using the zipper model. These bacteria express proteins on their surfaces that interact with cellular receptors, initiating signalling cascades that result in close apposition of the cellular membrane around the entering bacteria. Shigella and Salmonella are the examples of bacteria entering cells using the trigger model. These bacteria use type III secretion systems to inject protein effectors that interact with the actin cytoskeleton.

[Interactions and regulation (reference wiring, genes placed by orthology)]
141795603 [CDH1] activates ctnnb1/141802772 [CTNNB1].
ctnnb1/141802772 [CTNNB1] is linked to ctnna1/ctnna2 and arhgap10 (relation type not given).
arhgap10 activates actb1/actb2/141790945 [ACTB_G1].
cbl/141791449 [CBL] ubiquitinates met.
met phosphorylates gab1/141811251 [GAB1].
gab1/141811251 [GAB1] activates pik3r3b group (pik3r3b, pik3r2, pik3r1, pik3ca, pik3cb, pik3cd, 141788575 [PIK3R1_2_3], 141789959 [PIK3R1_2_3], 141804376 [PIK3R1_2_3], 141804119 [PIK3CA_B_D], 141811081 [PIK3CA_B_D]) and crk/crkl/141791947 [CRK].
pik3r3b group activates 141802785 [CDC42].
141802785 [CDC42] activates wasla/141810662 [WASL].
wasla/141810662 [WASL] activates arpc5b group (arpc5b, arpc4, arpc3, arpc1a, arpc1b, arpc2, 141795255 [ACTR2], 141804372 [ARPC5], 141798877 [ARPC4], 141809408 [ARPC1A_B]).
arpc5b group activates actb1/actb2/141790945 [ACTB_G1].
crk/crkl/141791947 [CRK] activates dock1.
src/141796679 [SRC] activates cttn/hcls1.
cttn/hcls1 activates dnm3a group (dnm3a, dnm3b, dnm1a, dnm2b, dnm2a, 141789931 [DNM1_3]).
fn1a activates itga5/itgb1a/141804595 [ITGB1].
itga5/itgb1a/141804595 [ITGB1] activates ilk/141797540 [ILK].
ilk/141797540 [ILK] phosphorylates pxnb/pxna.
pxnb/pxna activates actb1/actb2/141790945 [ACTB_G1].
bcar1 phosphorylates pxnb/pxna.
141797446 [ARHGEF26] activates rhogd/141791672 [RHOG].
rhogd/141791672 [RHOG] activates elmo1/elmo3/141789077 [ELMO2].
elmo1/elmo3/141789077 [ELMO2] activates dock1.
wasf1/wasf2 activates arpc5b group.

[Genes]
pik3ca (141788832): phosphatidylinositol-4,5-bisphosphate 3-kinase catalytic subunit alpha/beta/delta [K00922; EC 2.7.1.153]
pik3cb (141797745): phosphatidylinositol-4,5-bisphosphate 3-kinase catalytic subunit alpha/beta/delta [K00922; EC 2.7.1.153]
pik3cd (141799041): phosphatidylinositol-4,5-bisphosphate 3-kinase catalytic subunit alpha/beta/delta [K00922; EC 2.7.1.153]
141804119: phosphatidylinositol-4,5-bisphosphate 3-kinase catalytic subunit alpha/beta/delta [K00922; EC 2.7.1.153]
141811081: phosphatidylinositol-4,5-bisphosphate 3-kinase catalytic subunit alpha/beta/delta [K00922; EC 2.7.1.153]
dnm3a (141788918): dynamin 1/3 [K01528; EC 3.6.5.5]
141789931: dynamin 1/3 [K01528; EC 3.6.5.5]
dnm3b (141803989): dynamin 1/3 [K01528; EC 3.6.5.5]
dnm1a (141805090): dynamin 1/3 [K01528; EC 3.6.5.5]
ctnnb1 (141800257): catenin beta 1 [K02105]
141802772: catenin beta 1 [K02105]
141788575: phosphoinositide-3-kinase regulatory subunit alpha/beta/delta [K02649]
pik3r3b (141789479): phosphoinositide-3-kinase regulatory subunit alpha/beta/delta [K02649]
141789959: phosphoinositide-3-kinase regulatory subunit alpha/beta/delta [K02649]
141804376: phosphoinositide-3-kinase regulatory subunit alpha/beta/delta [K02649]
pik3r2 (141804899): phosphoinositide-3-kinase regulatory subunit alpha/beta/delta [K02649]
pik3r1 (141805236): phosphoinositide-3-kinase regulatory subunit alpha/beta/delta [K02649]
141802785: cell division control protein 42 homolog [K04393]
141791947: C-crk adapter molecule crk [K04438]
crk (141798134): C-crk adapter molecule crk [K04438]
crkl (141805662): C-crk adapter molecule crk [K04438]
clta (141804312): clathrin light chain A [K04644]
cltb (141793749): clathrin light chain B [K04645]
cltcl1 (141790126): clathrin heavy chain [K04646]
cltca (141791832): clathrin heavy chain [K04646]
141797691: clathrin heavy chain [K04646]
141791449: E3 ubiquitin-protein ligase CBL [K04707; EC 2.3.2.27]
cbl (141797520): E3 ubiquitin-protein ligase CBL [K04707; EC 2.3.2.27]
met (141796696): proto-oncogene tyrosine-protein kinase Met [K05099; EC 2.7.10.1]
141795603: cadherin-1-like [K05689]
ctnna1 (141793097): catenin alpha [K05691]
ctnna2 (141802823): catenin alpha [K05691]
141790945: actin beta/gamma 1 [K05692]
actb1 (141803016): actin beta/gamma 1 [K05692]
actb2 (141809723): actin beta/gamma 1 [K05692]
141796679: tyrosine-protein kinase Src [K05704; EC 2.7.10.2]
src (141799483): tyrosine-protein kinase Src [K05704; EC 2.7.10.2]
fn1a (141808812): fibronectin 1 [K05717]
141804595: integrin beta 1 [K05719]
itgb1a (141807350): integrin beta 1 [K05719]
bcar1 (141795972): breast cancer anti-estrogen resistance 1 [K05726]
wasf2 (141803566): WAS protein family, member 2 [K05748]
wasf1 (141801732): WAS protein family, member 1 [K05753]
arpc5b (141789545): actin related protein 2/3 complex, subunit 5 [K05754]
141804372: actin related protein 2/3 complex, subunit 5 [K05754]
arpc4 (141787863): actin related protein 2/3 complex, subunit 4 [K05755]
141798877: actin related protein 2/3 complex, subunit 4 [K05755]
arpc3 (141805420): actin related protein 2/3 complex, subunit 3 [K05756]
arpc1a (141802885): actin related protein 2/3 complex, subunit 1A/1B [K05757]
arpc1b (141804797): actin related protein 2/3 complex, subunit 1A/1B [K05757]
141809408: actin related protein 2/3 complex, subunit 1A/1B [K05757]
arpc2 (141785963): actin related protein 2/3 complex, subunit 2 [K05758]
pxnb (141790887): paxillin [K05760]
pxna (141793763): paxillin [K05760]
cttn (141787629): cortactin [K06106]
hcls1 (141810958): cortactin [K06106]
ilk (141791799): integrin-linked kinase [K06272; EC 2.7.11.1]
141797540: integrin-linked kinase [K06272; EC 2.7.11.1]
cav1 (141795980): caveolin 1 [K06278]
shc1 (141800377): SHC-transforming protein 1 [K06279]
itga5 (141799390): integrin alpha 5 [K06484]
141791672: Ras homolog gene family, member G [K07863]
rhogd (141793122): Ras homolog gene family, member G [K07863]
gab1 (141802914): GRB2-associated-binding protein 1 [K09593]
141811251: GRB2-associated-binding protein 1 [K09593]
elmo1 (141802736): engulfment and cell motility protein 1 [K12366]
cav3 (141796110): caveolin 3 [K12959]
dock1 (141784752): dedicator of cytokinesis protein 1 [K13708]
mad2l2 (141799379): mitotic spindle assembly checkpoint protein MAD2B [K13728]
arhgap10 (141810477): Rho GTPase-activating protein 10 [K13736]
cd2ap (141801750): CD2-associated protein [K13738]
141797446: Rho guanine nucleotide exchange factor 26 [K13744]
septin9b (141803229): septin 3/9/12 [K16938]
septin12 (141809073): septin 3/9/12 [K16938]
septin9a (141809427): septin 3/9/12 [K16938]
septin3 (141809539): septin 3/9/12 [K16938]
septin8a (141792235): septin 6/8/11 [K16939]
141793042: septin 6/8/11 [K16939]
septin6 (141793277): septin 6/8/11 [K16939]
141790457: septin 2 [K16942]
septin2 (141804145): septin 2 [K16942]
141795255: actin-related protein 2 [K17260]
shc2 (141789485): SHC-transforming protein 2 [K17447]
shc3 (141805032): SHC-transforming protein 3 [K17448]
141788064: SHC-transforming protein 4 [K17449]
141789077: engulfment and cell motility protein 2 [K18985]
elmo3 (141796449): engulfment and cell motility protein 3 [K19241]
dnm2b (141801880): dynamin 2 [K23484; EC 3.6.5.5]
dnm2a (141809125): dynamin 2 [K23484; EC 3.6.5.5]
wasla (141797012): neural Wiskott-Aldrich syndrome protein [K23612]
141810662: neural Wiskott-Aldrich syndrome protein [K23612]
